One subsystem of EMBL GEMs Nocardioides exalbidus DSM 22017, a genome-scale metabolic model of Nocardioides exalbidus DSM 22017: 10 reactions and 4 genes.
The model file names no subsystems; reactions are grouped by the subsystem or pathway that their identifiers have in BiGG, VMH, KEGG or MetaCyc, so a group may be only a fragment of its pathway.

1. Murein D,D-carboxypeptidase (murein5p3p) (periplasm), EC 3.4.16.4
   H2O + Two linked disacharide pentapeptide and tripeptide murein units (uncrosslinked, middle of chain) => D-Alanine + Two linked disacharide tetrapeptide and tripeptide murein units (uncrosslinked, middle of chain)  (periplasm)
   Genes: WP_090968971.1

2. Murein polymerizing transglycosylase
   2 Undecaprenyl-diphospho-N-acetylmuramoyl-(N-acetylglucosamine)-L-ala-D-glu-meso-2,6-diaminopimeloyl-D-ala-D-ala [cytosol] => 2 H+ [cytosol] + 2 Undecaprenyl diphosphate [cytosol] + Two linked disacharide pentapeptide murein units (uncrosslinked, middle of chain) [periplasm]
   Genes: WP_090968789.1 or WP_090971694.1

3. Murein crosslinking transpeptidase 1A:(A2pm->D-ala) (periplasm)
   Two linked disacharide pentapeptide murein units (uncrosslinked, middle of chain) => D-Alanine + Two disacharide linked murein units, pentapeptide crosslinked tetrapeptide (A2pm->D-ala) (middle of chain)  (periplasm)
   Genes: WP_090972133.1

4. Murein D,D-carboxypeptidase (murein5px4p) (periplasm), EC 3.4.16.4
   H2O + Two disacharide linked murein units, pentapeptide crosslinked tetrapeptide (A2pm->D-ala) (middle of chain) => D-Alanine + Two disacharide linked murein units, tetrapeptide corsslinked tetrapeptide (A2pm->D-ala) (middle of chain)  (periplasm)
   Genes: WP_090968971.1

5. Murein crosslinking transpeptidase 1B:(A2pm->A2pm) (periplasm)
   Two linked disacharide pentapeptide murein units (uncrosslinked, middle of chain) => D-Alanyl-D-alanine + Two disacharide linked murein units, pentapeptide corsslinked tripeptide (A2pm->A2pm) (middle of chain)  (periplasm)
   Genes: WP_090972133.1

6. Murein D,D-carboxypeptidase (murein5p5p) (periplasm), EC 3.4.16.4
   H2O + Two linked disacharide pentapeptide murein units (uncrosslinked, middle of chain) => D-Alanine + Two linked disacharide pentapeptide and tetrapeptide murein units (uncrosslinked, middle of chain)  (periplasm)
   Genes: WP_090968971.1

7. Murein D,D-carboxypeptidase (murein5p4p) (periplasm), EC 3.4.16.4
   H2O + Two linked disacharide pentapeptide and tetrapeptide murein units (uncrosslinked, middle of chain) => D-Alanine + Two linked disacharide tetrapeptide murein units (uncrosslinked, middle of chain)  (periplasm)
   Genes: WP_090968971.1

8. Murein polymerizing transglycosylase 2 (three linked units)
   Undecaprenyl-diphospho-N-acetylmuramoyl-(N-acetylglucosamine)-L-ala-D-glu-meso-2,6-diaminopimeloyl-D-ala-D-ala [cytosol] + Two linked disacharide pentapeptide murein units (uncrosslinked, middle of chain) [periplasm] => H+ [cytosol] + Undecaprenyl diphosphate [cytosol] + Three linked disacharide pentapeptide murein units (uncrosslinked, middle of chain) [periplasm]

9. Murein crosslinking transpeptidase 1A:(A2pm->D-ala) (periplasm)
   Three linked disacharide pentapeptide murein units (uncrosslinked, middle of chain) => 2 D-Alanine + Three disacharide linked murein units (pentapeptide crosslinked tetrapeptide (A2pm->D-ala) tetrapeptide corsslinked tetrapeptide (A2pm->D-ala)) (middle of chain)  (periplasm)
   Genes: WP_090972133.1

10. Murein D,D-carboxypeptidase (murein5px4px4p) (periplasm), EC 3.4.16.4
   H2O + Three disacharide linked murein units (pentapeptide crosslinked tetrapeptide (A2pm->D-ala) tetrapeptide corsslinked tetrapeptide (A2pm->D-ala)) (middle of chain) => D-Alanine + Three disacharide linked murein units (tetrapeptide crosslinked tetrapeptide (A2pm->D-ala) & tetrapeptide corsslinked tetrapeptide (A2pm->D-ala)) (middle of chain)  (periplasm)
   Genes: WP_090968971.1

Subsystem: Murein Biosynthesis